Organism: Zoysia japonica ssp. nagirizaki
Source: MapMan bin assignment (PLAZA 5.0)

Genes assigned to this bin (2):
- Zjn_sc00008.1.g09930.1.sm.mkhc
- Zjn_sc00018.1.g03380.1.sm.mkhc

MapMan bin: Chromatin organisation > post-translational histone modification > histone acetylation > NuA4 histone acetyltransferase complex > helicase component RVB
Identifier: 12.3.1.1.4
Parent bin: Chromatin organisation > post-translational histone modification > histone acetylation > NuA4 histone acetyltransferase complex
